Carbohydrate-active enzymes of one genome, by CAZy family (locus or protein name [GenBank protein]).
Glycoside Hydrolases (GH) in 15 proteins; GlycosylTransferases (GT) in 39 proteins; Carbohydrate Esterases (CE) in 3 proteins; Carbohydrate-Binding Modules (CBM) in 5 proteins

GH3
  FYB01_13125 (NagZ) [QGD04408.1]
GH23
  FYB01_05890 [QGD03142.1]
  FYB01_01045 [QGD02275.1]
GH23+CBM50+CBM50
  FYB01_19560 [QGD05559.1]
GH31
  FYB01_18960 [QGD05455.1]
GH73
  FYB01_14510 (FlgJ) [QGD04646.1]
GH77
  FYB01_07330 (MalQ) [QGD03395.1]
GH102
  FYB01_21130 [QGD05849.1]
GH103
  FYB01_15875 (MltB) [QGD04883.1]
  FYB01_16170 [QGD04934.1]
GHnc
  FYB01_09895 [QGD03828.1]
  FYB01_20580 [QGD05749.1]
  FYB01_14185 (MltG) [QGD04588.1]
GT1
  FYB01_02465 [QGD02537.1]
GT2
  FYB01_06995 [QGD03335.1]
  FYB01_19495 [QGD05547.1]
  FYB01_13420 [QGD04456.1]
  FYB01_18290 [QGD05333.1]
  FYB01_10300 (PgaC) [QGD03897.1]
GT4
  FYB01_07015 [QGD03339.1]
  FYB01_13400 [QGD04452.1]
  FYB01_04060 [QGD02818.1]
  FYB01_01110 [QGD02288.1]
  FYB01_00750 [QGD06109.1]
  FYB01_01005 [QGD02268.1]
  FYB01_04045 [QGD02815.1]
  FYB01_04065 [QGD02819.1]
  FYB01_00465 [QGD02167.1]
  FYB01_04055 [QGD02817.1]
  FYB01_21500 [QGD05917.1]
  FYB01_00705 [QGD02213.1]
  FYB01_13415 [QGD04455.1]
  FYB01_00770 [QGD02224.1]
  FYB01_13430 [QGD04458.1]
  FYB01_00785 [QGD02227.1]
GT5
  FYB01_07370 (GlgA) [QGD03397.1]
GT9
  FYB01_13385 [QGD04449.1]
  FYB01_00810 (WaaC) [QGD02232.1]
GT19
  FYB01_14275 (LpxB) [QGD04603.1]
GT28
  FYB01_19090 (MurG) [QGD05480.1]
GT30
  FYB01_00815 [QGD02233.1]
GT51
  FYB01_08960 (PbpC) [QGD06180.1]
  FYB01_00380 [QGD02151.1]
  FYB01_13815 [QGD04527.1]
  FYB01_20010 (MtgA) [QGD05642.1]
GT104
  FYB01_09915 (EarP) [QGD03832.1]
GT119
  FYB01_19095 (FtsW) [QGD05481.1]
  FYB01_20645 (RodA) [QGD05761.1]
GT121
  FYB01_17670 [QGD05216.1]
GTnc
  FYB01_00680 [QGD02208.1]
  FYB01_00745 [QGD02220.1]
  FYB01_17675 [QGD05217.1]
CE4
  FYB01_03515 [QGD02721.1]
CE4+GH153
  FYB01_10295 (PgaB) [QGD03896.1]
CE11
  FYB01_19060 [QGD05474.1]
CBM48+GH13
  FYB01_07355 (GlgB) [QGD03396.1]
CBM50
  FYB01_02575 (LysM) [QGD02554.1]
  FYB01_06565 [QGD03263.1]
  FYB01_00115 [QGD02100.1]

This is Bordetella parapertussis I288.